L-valine degradation in Mycobacterium rhizamassiliense

Class: Amino-acid degradation. Proteins placed by automatic annotation (unreviewed entries).

Member: 3-hydroxyisobutyrate dehydrogenase (EC 1.1.1.31). Genes: MRAB57_598 (A0A2U3NMP3)
  3-hydroxy-2-methylpropanoate + NAD(+) = 2-methyl-3-oxopropanoate + NADH + H(+) [RHEA:17681]
